# Nicotinate and nicotinamide metabolism - Oceanobacillus kimchii
KEGG pathway okm00760
Organism: Oceanobacillus kimchii (Prokaryotes > Bacteria > Bacilli > Oceanobacillus)
Genes are placed on KEGG's reference pathway by orthology. The organism may not use every step.
Only part of this genome's gene assignments is listed here.
Class: Metabolism > Metabolism of cofactors and vitamins

[Reactions]
* Deamino-NAD+ => NAD+. ATP + Deamino-NAD+ + Ammonia <=> AMP + Diphosphate + NAD+ (R00189, EC 6.3.1.5). Catalysed by NAD+ synthase: nadE (ACN6MR_01075).
* Nicotinate D-ribonucleoside <=> Nicotinate. Nicotinate D-ribonucleoside + Orthophosphate <=> Nicotinate + alpha-D-Ribose 1-phosphate + H+ (R02295, EC 2.4.2.1). Catalysed by purine-nucleoside phosphorylase: deoD (ACN6MR_11825).
* Nicotinamide-beta-riboside <=> Nicotinamide. Nicotinamide-beta-riboside + Orthophosphate <=> Nicotinamide + alpha-D-Ribose 1-phosphate (R02294, EC 2.4.2.1). Catalysed by purine-nucleoside phosphorylase: deoD.
